Organism: Rattus norvegicus (translated from human by orthology)

Regulation collected from pathway and interaction resources:
1. Phosphorylation at Ser819 by Csnk2b [PhosphoSite]

Target: Sort1
Identifier: O54861
Protein name: Sortilin